Methane metabolism - Pseudorhodoplanes sinuspersici
KEGG pathway psin00680
Organism: Pseudorhodoplanes sinuspersici (Prokaryotes > Bacteria > Alphaproteobacteria > Pseudorhodoplanes)
Derived from the reference map by orthology, which does not show that the pathway is active here.
Class: Metabolism > Energy metabolism

Methane is metabolized principally by methanotrophs and methanogens in the global carbon cycle. Methanotrophs consume methane as the only source of carbon, while methanogens produce methane as a metabolic byproduct. Methylotrophs, which are microorganisms that can obtain energy for growth by oxidizing one-carbon compounds, such as methanol and methane, are situated between methanotrophs and methanogens. Methanogens can obtain energy for growth by converting a limited number of substrates to methane under anaerobic conditions. Three types of methanogenic pathways are known: CO2 to methane, methanol to methane, and acetate to methane. Methanogens use 2-mercaptoethanesulfonate (CoM; coenzyme M) as the terminal methyl carrier in methanogenesis and have four enzymes for CoM biosynthesis. Coenzyme B-Coenzyme M heterodisulfide reductase (Hdr), requiring for the final reaction steps of methanogenic pathway, is divided into two types: cytoplasmic HdrABC in most methanogens and membrane-bound HdrED in Methanosarcina species. In methanotrophs and methyltrophs methane is oxidized to form formaldehyde, which is at the diverging point for further oxidation to CO2 for energy source and assimilation for biosynthesis. There are three pathways that convert formaldehyde to C2 or C3 compounds: serine pathway, ribulose monophosphate pathway, and xylulose monophosphate pathway. The first two pathways are found in prokaryotes and the third is found in yeast. As a special case of methylotrophs, various amines can be used as carbon sources in trimethylamine metabolism.

Serine biosynthesis, glycerate-3P => serine (module M00020, complete in this genome):
Step 1: 3-Phospho-D-glycerate => 3-Phosphonooxypyruvate. 3-Phospho-D-glycerate + NAD+ <=> 3-Phosphonooxypyruvate + NADH + H+ (R01513, EC 1.1.1.95). Catalysed by D-3-phosphoglycerate dehydrogenase / 2-oxoglutarate reductase: CAK95_02195, CAK95_16220, CAK95_17675, CAK95_28095.
Step 2: 3-Phosphonooxypyruvate => O-Phospho-L-serine. O-Phospho-L-serine + 2-Oxoglutarate <=> 3-Phosphonooxypyruvate + L-Glutamate (R04173, EC 2.6.1.52). Catalysed by phosphoserine aminotransferase: CAK95_28100.
Step 3: O-Phospho-L-serine => L-Serine. O-Phospho-L-serine + H2O <=> L-Serine + Orthophosphate (R00582, EC 3.1.3.3). Catalysed by phosphoserine phosphatase: CAK95_14620.

Formaldehyde assimilation, serine pathway (module M00346, partly present):
Step 1: Glycine => L-Serine. 5,10-Methylenetetrahydrofolate + Glycine + H2O <=> Tetrahydrofolate + L-Serine (R00945, EC 2.1.2.1). Catalysed by glycine hydroxymethyltransferase: glyA (CAK95_22400).
Step 2: L-Serine => Hydroxypyruvate. L-Serine + Glyoxylate <=> Hydroxypyruvate + Glycine (R00588, EC 2.6.1.45). Catalysed by alanine-glyoxylate transaminase / serine-glyoxylate transaminase / serine-pyruvate transaminase: CAK95_09735.
Step 3: Hydroxypyruvate => D-Glycerate. Reaction R01388. No gene is listed for this step.
Step 4: D-Glycerate => 2-Phospho-D-glycerate. D-Glycerate + ATP <=> 2-Phospho-D-glycerate + ADP (R08572, EC 2.7.1.165). Catalysed by glycerate 2-kinase: CAK95_16545.
Step 5: 2-Phospho-D-glycerate <=> Phosphoenolpyruvate. 2-Phospho-D-glycerate <=> Phosphoenolpyruvate + H2O (R00658, EC 4.2.1.11). Catalysed by enolase 1/2/3: CAK95_23120.
Step 6: Phosphoenolpyruvate => Oxaloacetate. Orthophosphate + Oxaloacetate <=> H2O + Phosphoenolpyruvate + CO2 (R00345, EC 4.1.1.31). Catalysed by phosphoenolpyruvate carboxylase: CAK95_02805.
Step 7: Oxaloacetate => (S)-Malate. (S)-Malate + NAD+ <=> Oxaloacetate + NADH + H+ (R00342, EC 1.1.1.37). Catalysed by malate dehydrogenase: CAK95_07480.
Step 8: (S)-Malate => L-Malyl-CoA. Reaction R01256. No gene is listed for this step.
Step 9: L-Malyl-CoA => Glyoxylate. L-Malyl-CoA <=> Acetyl-CoA + Glyoxylate (R00473, EC 4.1.3.24). Catalysed by malyl-CoA/(S)-citramalyl-CoA lyase: CAK95_23545.
Step 10: Glyoxylate => Glycine. Reaction R00588 (CAK95_09735), as in step 2 of module M00346.

Further reactions:
* Acetate <=> Acetyl phosphate. ATP + Acetate <=> ADP + Acetyl phosphate (R00315, EC 2.7.2.1). Catalysed by acetate kinase: CAK95_16750.
* Acetyl phosphate <=> Acetyl-CoA. Acetyl-CoA + Orthophosphate <=> CoA + Acetyl phosphate (R00230, EC 2.3.1.8). Catalysed by phosphate acetyltransferase: CAK95_16755.
* Acetate <=> Acetyl-CoA. ATP + Acetate + CoA <=> AMP + Diphosphate + Acetyl-CoA (R00235, EC 6.2.1.1). Catalysed by acetyl-CoA synthetase: CAK95_08445.
* (2R)-3-Sulfolactate => 3-Sulfopyruvate. (2R)-3-Sulfolactate + NAD+ <=> 3-Sulfopyruvate + NADH + H+ (R07136, EC 1.1.1.337, 1.1.1.37). Catalysed by malate dehydrogenase: CAK95_07480; L-2-hydroxycarboxylate dehydrogenase (NAD+): CAK95_00810.
* 3-Sulfopyruvate => Sulfoacetaldehyde. 3-Sulfopyruvate <=> Sulfoacetaldehyde + CO2 (R05774, EC 4.1.1.79). Catalysed by sulfopyruvate decarboxylase subunit alpha: CAK95_02705; sulfopyruvate decarboxylase subunit beta: CAK95_02700.
* Glycerone phosphate <=> D-Fructose 1,6-bisphosphate. D-Fructose 1,6-bisphosphate <=> Glycerone phosphate + D-Glyceraldehyde 3-phosphate (R01068, EC 4.1.2.13). Catalysed by fructose-bisphosphate aldolase, class I: CAK95_04145.
* D-Fructose 1,6-bisphosphate => D-Fructose 6-phosphate. D-Fructose 1,6-bisphosphate + H2O <=> D-Fructose 6-phosphate + Orthophosphate (R00762, EC 3.1.3.11). Catalysed by fructose-1,6-bisphosphatase II / sedoheptulose-1,7-bisphosphatase: CAK95_24740.
* D-Fructose 6-phosphate => D-Fructose 1,6-bisphosphate. ATP + D-Fructose 6-phosphate <=> ADP + D-Fructose 1,6-bisphosphate (R00756, EC 2.7.1.11). Catalysed by 6-phosphofructokinase 2: CAK95_03795.
* L-Serine => 5,10-Methylenetetrahydromethanopterin. L-Serine + 5,6,7,8-Tetrahydromethanopterin <=> 5,10-Methylenetetrahydromethanopterin + Glycine + H2O (R09099, EC 2.1.2.1). Catalysed by glycine hydroxymethyltransferase: glyA.
* 2-Phospho-D-glycerate <=> 3-Phospho-D-glycerate (R01518, EC 5.4.2.11). Catalysed by 2,3-bisphosphoglycerate-dependent phosphoglycerate mutase: CAK95_08935.
* Formate => CO2. Formate + NAD+ <=> H+ + CO2 + NADH (R00519, EC 1.17.1.9). Catalysed by formate dehydrogenase major subunit: CAK95_12280, CAK95_12765, CAK95_27790; formate dehydrogenase iron-sulfur subunit: CAK95_12275, CAK95_27785; formate dehydrogenase subunit delta: CAK95_12290; formate dehydrogenase subunit gamma: CAK95_12270, CAK95_27780; formate dehydrogenase beta subunit: CAK95_12760.
* S-(Hydroxymethyl)glutathione => S-Formylglutathione. S-(Hydroxymethyl)glutathione + NAD+ <=> S-Formylglutathione + NADH + H+ (R06983, EC 1.1.1.284). Catalysed by S-(hydroxymethyl)glutathione dehydrogenase / alcohol dehydrogenase: CAK95_21630.

Modules complete in this genome:
* Serine biosynthesis, glycerate-3P => serine (M00020)
